Organism: Sphingomonas melonis. Proteins placed by automatic annotation (unreviewed entries).

Sub-pathway: D-glyceraldehyde 3-phosphate and glycerone phosphate from D-glucose
Step 2 of 4: glucose-6-phosphate isomerase (EC 5.3.1.9). Genes: pgi (HD841_001293, A0A7Y9K229)
  alpha-D-glucose 6-phosphate = beta-D-fructose 6-phosphate [RHEA:11816]

Sub-pathway: D-glyceraldehyde 3-phosphate from glycerone phosphate
Step 1 of 1: triose-phosphate isomerase (EC 5.3.1.1). Genes: tpiA (HD841_001630, A0A7Y9FM69)
  D-glyceraldehyde 3-phosphate = dihydroxyacetone phosphate [RHEA:18585]

Sub-pathway: pyruvate from D-glyceraldehyde 3-phosphate
Step 2 of 5: phosphoglycerate kinase (EC 2.7.2.3). Genes: pgk (HD841_001680, A0A7Y9K311)
  (2R)-3-phosphoglycerate + ATP = (2R)-3-phospho-glyceroyl phosphate + ADP [RHEA:14801]
Step 3 of 5: phosphoglycerate mutase (2,3-diphosphoglycerate-dependent) (EC 5.4.2.11); phosphoglycerate mutase (2,3-diphosphoglycerate-independent) (EC 5.4.2.12). Genes: gpmA (HD841_000303, A0A7Y9K131)
  (2R)-2-phosphoglycerate = (2R)-3-phosphoglycerate [RHEA:15901]
Step 4 of 5: phosphopyruvate hydratase (EC 4.2.1.11). Genes: eno (HD841_003164, A0A7Y9K2T5)
  (2R)-2-phosphoglycerate = phosphoenolpyruvate + H2O [RHEA:10164]
Step 5 of 5: pyruvate kinase (EC 2.7.1.40). Genes: HD841_000346 (A0A7Y9K060)
  pyruvate + ATP = phosphoenolpyruvate + ADP + H(+) [RHEA:18157]

Pathway: glycolysis (carbohydrate degradation) in Sphingomonas melonis.
